A KEGG organism pathway
Organism: Vreelandella sp. SM1641 (Prokaryotes > Bacteria > other Gammaproteobacteria > Vreelandella)
The steps and any description are KEGG's general ones. This genome's genes are matched to them by orthology.

Reaction sequence 1:
(1) D-Fructose 6-phosphate + D-Glyceraldehyde 3-phosphate <=> D-Erythrose 4-phosphate + D-Xylulose 5-phosphate (R01067, EC 2.2.1.1). Catalysed by transketolase: tkt (V8F66_01810).
(2) D-Erythrose 4-phosphate + D-Fructose 6-phosphate <=> Sedoheptulose 7-phosphate + D-Glyceraldehyde 3-phosphate. Sedoheptulose 7-phosphate + D-Glyceraldehyde 3-phosphate <=> D-Erythrose 4-phosphate + D-Fructose 6-phosphate (R08575, EC 2.2.1.2). Catalysed by transaldolase: tal (V8F66_05720).
(3) Sedoheptulose 7-phosphate + D-Glyceraldehyde 3-phosphate <=> D-Ribose 5-phosphate + D-Xylulose 5-phosphate (R01641, EC 2.2.1.1). Catalysed by transketolase: tkt.
(4) D-Xylulose 5-phosphate <=> D-Ribulose 5-phosphate. D-Ribulose 5-phosphate <=> D-Xylulose 5-phosphate (R01529, EC 5.1.3.1). Catalysed by ribulose-phosphate 3-epimerase: rpe (V8F66_07330).
(5) D-Ribulose 5-phosphate <=> D-Ribose 5-phosphate. D-Ribose 5-phosphate <=> D-Ribulose 5-phosphate (R01056, EC 5.3.1.6). Catalysed by ribose 5-phosphate isomerase A: rpiA (V8F66_00110).

Reaction sequence 2:
(1) beta-D-Glucose 6-phosphate => D-Glucono-1,5-lactone 6-phosphate. beta-D-Glucose 6-phosphate + NADP+ <=> D-Glucono-1,5-lactone 6-phosphate + NADPH + H+ (R02736, EC 1.1.1.363, 1.1.1.49). Catalysed by glucose-6-phosphate 1-dehydrogenase: zwf (V8F66_12675).
(2) D-Glucono-1,5-lactone 6-phosphate => 6-Phospho-D-gluconate. D-Glucono-1,5-lactone 6-phosphate + H2O <=> 6-Phospho-D-gluconate (R02035, EC 3.1.1.31). Catalysed by 6-phosphogluconolactonase: pgl (V8F66_12670).
(3) 6-Phospho-D-gluconate => 2-Dehydro-3-deoxy-6-phospho-D-gluconate. 6-Phospho-D-gluconate <=> 2-Dehydro-3-deoxy-6-phospho-D-gluconate + H2O (R02036, EC 4.2.1.12). Catalysed by phosphogluconate dehydratase: edd (V8F66_12615).
(4) 2-Dehydro-3-deoxy-6-phospho-D-gluconate <=> D-Glyceraldehyde 3-phosphate + Pyruvate (R05605, EC 4.1.2.14). Catalysed by 2-dehydro-3-deoxyphosphogluconate aldolase / (4S)-4-hydroxy-2-oxoglutarate aldolase: V8F66_12665.

Reaction sequence 3 (genes listed for only part of it):
(1) beta-D-Glucose 6-phosphate => D-Glucono-1,5-lactone 6-phosphate. Reaction R02736 (zwf), as in step 1 of reaction sequence 2. Alternatively: beta-D-Glucose 6-phosphate + NAD+ <=> D-Glucono-1,5-lactone 6-phosphate + NADH + H+ (R10907, EC 1.1.1.363). Catalysed by glucose-6-phosphate 1-dehydrogenase: zwf.
(2) D-Glucono-1,5-lactone 6-phosphate => 6-Phospho-D-gluconate. Reaction R02035 (pgl), as in step 2 of reaction sequence 2.
(3) 6-Phospho-D-gluconate => D-Ribulose 5-phosphate. Reaction R01528 or R10221. No gene is listed for this step.
(4) D-Ribulose 5-phosphate <=> D-Xylulose 5-phosphate. Reaction R01529 (rpe), as in step 4 of reaction sequence 1.
(5) From the product of step 3: D-Ribulose 5-phosphate <=> D-Ribose 5-phosphate. Reaction R01056 (rpiA), as in step 5 of reaction sequence 1.
(6) D-Ribose 5-phosphate + D-Xylulose 5-phosphate <=> Sedoheptulose 7-phosphate + D-Glyceraldehyde 3-phosphate. Reaction R01641 (tkt), as in step 3 of reaction sequence 1.
(7) Sedoheptulose 7-phosphate + D-Glyceraldehyde 3-phosphate <=> D-Erythrose 4-phosphate + D-Fructose 6-phosphate. Reaction R08575 (tal), as in step 2 of reaction sequence 1.
(8) D-Erythrose 4-phosphate + D-Xylulose 5-phosphate <=> D-Fructose 6-phosphate + D-Glyceraldehyde 3-phosphate. Reaction R01067 (tkt), as in step 1 of reaction sequence 1.
(9) D-Fructose 6-phosphate <=> alpha-D-Glucose 6-phosphate. alpha-D-Glucose 6-phosphate <=> D-Fructose 6-phosphate (R13199, EC 5.3.1.9). Catalysed by glucose-6-phosphate isomerase: pgi (V8F66_06985), pgi (V8F66_07855), pgi (V8F66_12785).
(10) alpha-D-Glucose 6-phosphate <=> beta-D-Glucose 6-phosphate (R02739, EC 5.3.1.9). Catalysed by glucose-6-phosphate isomerase: pgi.

Reaction sequence 4 (genes listed for only part of it):
(1) D-Ribulose 5-phosphate + Formaldehyde <=> D-arabino-Hex-3-ulose 6-phosphate. Reaction R05338. No gene is listed for this step.
(2) D-arabino-Hex-3-ulose 6-phosphate <=> D-Fructose 6-phosphate. Reaction R05339. No gene is listed for this step.
(3) D-Fructose 6-phosphate => D-Fructose 1,6-bisphosphate. ATP + D-Fructose 6-phosphate <=> ADP + D-Fructose 1,6-bisphosphate (R00756, EC 2.7.1.11). Catalysed by ATP-dependent phosphofructokinase / diphosphate-dependent phosphofructokinase: V8F66_09900.
(4) D-Fructose 1,6-bisphosphate <=> D-Glyceraldehyde 3-phosphate. D-Fructose 1,6-bisphosphate <=> Glycerone phosphate + D-Glyceraldehyde 3-phosphate (R01068, EC 4.1.2.13). Catalysed by fructose-bisphosphate aldolase, class II: fba (V8F66_01785); fructose-bisphosphate aldolase, class I: V8F66_18465.

Further reactions:
D-Ribose 5-phosphate <=> 5-Phospho-alpha-D-ribose 1-diphosphate. ATP + D-Ribose 5-phosphate <=> AMP + 5-Phospho-alpha-D-ribose 1-diphosphate (R01049, EC 2.7.6.1). Catalysed by ribose-phosphate pyrophosphokinase: V8F66_14440.
2-Dehydro-3-deoxy-D-gluconate => 2-Dehydro-3-deoxy-6-phospho-D-gluconate. ATP + 2-Dehydro-3-deoxy-D-gluconate <=> ADP + 2-Dehydro-3-deoxy-6-phospho-D-gluconate (R01541, EC 2.7.1.45). Catalysed by 2-dehydro-3-deoxygluconokinase: V8F66_07690.
6-Phospho-D-gluconate => 6-Phospho-2-dehydro-D-gluconate. 6-Phospho-D-gluconate + NAD+ <=> 6-Phospho-2-dehydro-D-gluconate + NADH + H+ (R02032, EC 1.1.1.43). Catalysed by phosphogluconate 2-dehydrogenase: V8F66_07685.
6-Phospho-D-gluconate => 6-Phospho-2-dehydro-D-gluconate. 6-Phospho-D-gluconate + NADP+ <=> 6-Phospho-2-dehydro-D-gluconate + NADPH + H+ (R02034, EC 1.1.1.43). Catalysed by phosphogluconate 2-dehydrogenase: V8F66_07685.
D-Fructose 6-phosphate <=> D-Fructose 1,6-bisphosphate. Diphosphate + D-Fructose 6-phosphate <=> Orthophosphate + D-Fructose 1,6-bisphosphate (R00764, EC 2.7.1.90). Catalysed by ATP-dependent phosphofructokinase / diphosphate-dependent phosphofructokinase: V8F66_09900.
alpha-D-Glucose 6-phosphate <=> beta-D-Fructose 6-phosphate (R02740, EC 5.3.1.9). Catalysed by glucose-6-phosphate isomerase: pgi.
D-Gluconic acid => 6-Phospho-D-gluconate. ATP + D-Gluconic acid <=> ADP + 6-Phospho-D-gluconate (R01737, EC 2.7.1.12). Catalysed by gluconokinase: V8F66_05615.
2-Keto-D-gluconic acid => 6-Phospho-2-dehydro-D-gluconate. ATP + 2-Keto-D-gluconic acid <=> ADP + 6-Phospho-2-dehydro-D-gluconate (R02658, EC 2.7.1.13). Catalysed by dehydrogluconokinase: V8F66_10250.
D-Glucono-1,5-lactone => D-Gluconic acid. D-Glucono-1,5-lactone + H2O <=> D-Gluconic acid (R01519, EC 3.1.1.17). Catalysed by gluconolactonase: V8F66_13875.
alpha-D-Ribose 1-phosphate <=> D-Ribose 5-phosphate (R01057, EC 5.4.2.2, 5.4.2.7). Catalysed by phosphoglucomutase: pgm (V8F66_06980); phosphopentomutase: V8F66_05080; phosphomannomutase / phosphoglucomutase: V8F66_02360.
2-Amino-2-deoxy-D-gluconate => 2-Dehydro-3-deoxy-D-gluconate. 2-Amino-2-deoxy-D-gluconate <=> 2-Dehydro-3-deoxy-D-gluconate + Ammonia (R01544, EC 4.3.1.9). Catalysed by glucosaminate ammonia-lyase: trxB (V8F66_17510).
2-Deoxy-D-ribose 1-phosphate <=> 2-Deoxy-D-ribose 5-phosphate (R02749, EC 5.4.2.7). Catalysed by phosphopentomutase: V8F66_05080.
2-Deoxy-D-ribose 5-phosphate <=> D-Glyceraldehyde 3-phosphate. 2-Deoxy-D-ribose 5-phosphate <=> D-Glyceraldehyde 3-phosphate + Acetaldehyde (R01066, EC 4.1.2.4). Catalysed by deoxyribose-phosphate aldolase: deoC (V8F66_05090).
D-Glucose => D-Glucono-1,5-lactone. D-Glucose + Ubiquinone <=> D-Glucono-1,5-lactone + Ubiquinol (R06620, EC 1.1.5.2). Catalysed by quinoprotein glucose dehydrogenase: V8F66_04065, V8F66_04460, V8F66_07920.

This pathway is Pentose phosphate pathway - Vreelandella sp. SM1641.
KEGG pathway vrs00030
Class: Metabolism > Carbohydrate metabolism

Modules complete in this genome:
PRPP biosynthesis, ribose-5P => PRPP (M00005)
Pentose phosphate pathway, non-oxidative phase, fructose-6P => ribose-5P (M00007)
Entner-Doudoroff pathway, glucose-6P => glyceraldehyde-3P + pyruvate (M00008)
